A KEGG organism pathway
Organism: Sphingobium xenophagum (Prokaryotes > Bacteria > Alphaproteobacteria > Sphingobium)
Derived from the reference map by orthology, which does not show that the pathway is active here.

## Reactions
  L-Tyrosine <=> 3-(4-Hydroxyphenyl)pyruvate. L-Tyrosine + 2-Oxoglutarate <=> 3-(4-Hydroxyphenyl)pyruvate + L-Glutamate (R00734, EC 2.6.1.1, 2.6.1.9). Catalysed by aspartate aminotransferase: CJD35_08795; histidinol-phosphate aminotransferase: CJD35_04285, CJD35_09420, CJD35_09425.
  Prephenate => 3-(4-Hydroxyphenyl)pyruvate. Prephenate + NAD+ <=> 3-(4-Hydroxyphenyl)pyruvate + CO2 + NADH + H+ (R01728, EC 1.3.1.12). Catalysed by cyclohexadieny/prephenate dehydrogenase: CJD35_04290.

## Compounds on the reference map, across all species
L-Tyrosine; L-Proline; Prephenate; 3-(4-Hydroxyphenyl)pyruvate; Coumermycin A1; Novobiocin; Clorobiocin; 3-Dimethylallyl-4-hydroxyphenylpyruvate; 3-Dimethylallyl-4-hydroxymandelic acid; 3-Dimethylallyl-4-hydroxybenzoate; 3-Dimethylallyl-4-hydroxybenzaldehyde; 3-Dimethylallyl-beta-hydroxy-L-tyrosyl-[pcp]; L-Tyrosyl-[pcp]; beta-Hydroxy-L-tyrosyl-[pcp]; beta-Keto-L-tyrosyl-[pcp]; 2-Hydroxy-beta-keto-L-tyrosyl-[pcp]; 3-Amino-4,7-dihydroxycoumarin; 3-Amino-4,7-dihydroxy-8-chlorocoumarin; L-Prolyl-[pcp]; Chlorobiocic acid; Novclobiocin 105; Novclobiocin 104; Novobiocic acid; Demethyldecarbamoylnovobiocin; Decarbamoylnovobiocin; 3-Methylpyrrole-2,4-dicarboxylic acid; Coumermic acid; Coumermycin D; dTDP-5-dimethyl-L-lyxose; Pyrrole-2-carbonyl-[pcp]; 8-Demethylnovobiocic acid; 5-[[(4,7-Dihydroxy-2-oxo-2H-1-benzopyran-3-yl)amino]carbonyl]-4-methyl-1H-pyrrole-3-carboxylate

The pathway described above: Novobiocin biosynthesis - Sphingobium xenophagum
KEGG pathway shyd00401
Class: Metabolism > Biosynthesis of other secondary metabolites

## Drugs
  Coumermycin (USAN)

## Related pathways
  Arginine and proline metabolism; Phenylalanine, tyrosine and tryptophan biosynthesis; Polyketide sugar unit biosynthesis
